A KEGG organism pathway
Organism: Metamycoplasma equirhinis (Prokaryotes > Bacteria > Mycoplasmatota > Metamycoplasma)
Genes are placed on KEGG's reference pathway by orthology. The organism may not use every step.

Reactions
dTMP => dTDP. ATP + dTMP <=> ADP + dTDP (R02094, EC 2.7.4.9). Catalysed by dTMP kinase: tmk (JPM7_4170).
UMP <=> UDP. ATP + UMP <=> ADP + UDP (R00158, EC 2.7.4.22). Catalysed by uridylate kinase: pyrH (JPM7_5430).
Uracil => UMP. UMP + Diphosphate <=> Uracil + 5-Phospho-alpha-D-ribose 1-diphosphate (R00966, EC 2.4.2.9). Catalysed by uracil phosphoribosyltransferase: upp (JPM7_4420).
Uridine <=> Uracil. Uridine + Orthophosphate <=> Uracil + alpha-D-Ribose 1-phosphate (R01876, EC 2.4.2.2). Catalysed by pyrimidine-nucleoside phosphorylase: pdp (JPM7_1380).
dUMP => dUDP. ATP + dUMP <=> ADP + dUDP (R02098, EC 2.7.4.9). Catalysed by dTMP kinase: tmk.
Deoxyuridine => dUMP. ATP + Deoxyuridine <=> ADP + dUMP (R02099, EC 2.7.1.21). Catalysed by thymidine kinase: tdk (JPM7_1410).
Deoxyuridine <=> Uracil. Deoxyuridine + Orthophosphate <=> Uracil + 2-Deoxy-D-ribose 1-phosphate (R02484, EC 2.4.2.2). Catalysed by pyrimidine-nucleoside phosphorylase: pdp.
Thymidine => dTMP. ATP + Thymidine <=> ADP + dTMP (R01567, EC 2.7.1.21). Catalysed by thymidine kinase: tdk.
Thymidine <=> Thymine + 2-Deoxy-D-ribose 1-phosphate. Thymidine + Orthophosphate <=> Thymine + 2-Deoxy-D-ribose 1-phosphate (R01570, EC 2.4.2.2). Catalysed by pyrimidine-nucleoside phosphorylase: pdp.
Cytosine <=> Cytidine. Cytidine + Orthophosphate <=> Cytosine + alpha-D-Ribose 1-phosphate (R02296, EC 2.4.2.2). Catalysed by pyrimidine-nucleoside phosphorylase: pdp.
CMP <=> CDP. ATP + CMP <=> ADP + CDP (R00512, EC 2.7.4.25). Catalysed by CMP/dCMP kinase: cmk (JPM7_2740).
dCMP => dUMP. dCMP + H2O <=> dUMP + Ammonia (R01663, EC 3.5.4.12). Catalysed by dCMP deaminase: JPM7_1960.
dCMP <=> dCDP. ATP + dCMP <=> ADP + dCDP (R01665, EC 2.7.4.25). Catalysed by CMP/dCMP kinase: cmk.
Deoxycytidine => Deoxyuridine. Deoxycytidine + H2O <=> Deoxyuridine + Ammonia (R02485, EC 3.5.4.5). Catalysed by cytidine deaminase: JPM7_4490.
Cytidine => Uridine. Cytidine + H2O <=> Uridine + Ammonia (R01878, EC 3.5.4.5). Catalysed by cytidine deaminase: JPM7_4490.
2',3'-Cyclic UMP => 3'-UMP. 2',3'-Cyclic UMP + H2O <=> 3'-UMP (R03538, EC 3.1.4.16). Catalysed by 2',3'-cyclic-nucleotide 2'-phosphodiesterase: JPM7_3880.
2',3'-Cyclic CMP => 3'-CMP. 2',3'-Cyclic CMP + H2O <=> 3'-CMP (R03929, EC 3.1.4.16). Catalysed by 2',3'-cyclic-nucleotide 2'-phosphodiesterase: JPM7_3880.

Name of this pathway: Pyrimidine metabolism - Metamycoplasma equirhinis
KEGG pathway meqr00240
Class: Metabolism > Nucleotide metabolism
